VEGFA-VEGFR2 Pathway

Organism: Schizosaccharomyces pombe
Source: Reactome R-SPO-4420097

Inferred computationally, by protein orthology, from the curated human pathway; names of forms and residue numbers follow that pathway's proteins.

PMID: 16633338, 13678960, 17344076, 7596435, 16336962, 19230644, 23216836

Part of: Signaling by VEGF
Child pathways:
- VEGFR2 mediated cell proliferation
- VEGFR2 mediated vascular permeability

Genes (sub-pathways included) (15): SPAC6B12.03c, bit61, ccr1, ksg1, lcb4, pck1, pck2, pop3, sck1, sck2, sin1, ste20, swo1, tim54, tor2